DNA damage response > nucleotide excision repair (NER) > XPF-ERCC1 DNA repair endonuclease complex > scaffolding component ERCC1
Physcomitrium patens, MapMan bin assignment (MapMan store resource 542)

Identifier: 14.6.4.2
Parent bin: DNA damage response > nucleotide excision repair (NER) > XPF-ERCC1 DNA repair endonuclease complex

Genes assigned to this bin (2):
- pp3c16_18520v3.1
- pp3c6_29610v3.1
